7,8-dihydroneopterin triphosphate biosynthesis in Algoriphagus boseongensis

Class: Cofactor biosynthesis. Proteins placed by automatic annotation (unreviewed entries).

Sub-pathway: 7,8-dihydroneopterin triphosphate from GTP
Step 1 of 1: GTP cyclohydrolase I (EC 3.5.4.16). Genes: folE (DFQ04_0126, A0A4V3D2C0)
  GTP + H2O = 7,8-dihydroneopterin 3'-triphosphate + formate + H(+) [RHEA:17473]
